A KEGG organism pathway
Organism: Segatella baroniae (Prokaryotes > Bacteria > Bacteroidota > Segatella)
Projected from a reference pathway through KEGG orthologs, so not all of it need apply to this organism.
Only part of this genome's gene assignments is listed here.

Reaction sequence 1 (genes listed for only part of it):
1) L-Glutamate => L-Glutamyl 5-phosphate. ATP + L-Glutamate <=> ADP + L-Glutamyl 5-phosphate (R00239, EC 2.7.2.11). Catalysed by glutamate 5-kinase: proB (L6469_08280).
2) L-Glutamyl 5-phosphate => L-Glutamate 5-semialdehyde. Reaction R03313.
3) L-Glutamate 5-semialdehyde <=> (S)-1-Pyrroline-5-carboxylate. L-Glutamate 5-semialdehyde <=> (S)-1-Pyrroline-5-carboxylate + H2O (R03314). Non-enzymatic.
4) (S)-1-Pyrroline-5-carboxylate <=> L-Proline. L-Proline + NADP+ <=> (S)-1-Pyrroline-5-carboxylate + NADPH + H+ (R01251, EC 1.5.1.2). Catalysed by pyrroline-5-carboxylate reductase: proC (L6469_08265).

Further reactions:
  L-Arginine => Agmatine. L-Arginine <=> Agmatine + CO2 (R00566, EC 4.1.1.19). Catalysed by arginine decarboxylase: speA (L6469_08705).
  (S)-1-Pyrroline-5-carboxylate <=> L-Proline. L-Proline + NAD+ <=> (S)-1-Pyrroline-5-carboxylate + NADH + H+ (R01248, EC 1.5.1.2). Catalysed by pyrroline-5-carboxylate reductase: proC.
  N1-[(S)-3-amino-3-carboxypropyl]agmatine => N1-(3-Aminopropyl)agmatine. N1-[(S)-3-amino-3-carboxypropyl]agmatine <=> N1-(3-Aminopropyl)agmatine + CO2 (R13284, EC 4.1.1.127). Catalysed by carboxyaminopropylagmatine decarboxylase: nspC (L6469_01350).
  L-1-Pyrroline-3-hydroxy-5-carboxylate => Hydroxyproline. Hydroxyproline + NAD+ <=> L-1-Pyrroline-3-hydroxy-5-carboxylate + NADH + H+ (R03291, EC 1.5.1.2). Catalysed by pyrroline-5-carboxylate reductase: proC.
  L-1-Pyrroline-3-hydroxy-5-carboxylate => Hydroxyproline. Hydroxyproline + NADP+ <=> L-1-Pyrroline-3-hydroxy-5-carboxylate + NADPH + H+ (R03293, EC 1.5.1.2). Catalysed by pyrroline-5-carboxylate reductase: proC.
  L-erythro-4-Hydroxyglutamate => (4R)-4-Hydroxy-2-oxoglutarate. L-erythro-4-Hydroxyglutamate + 2-Oxoglutarate <=> (4R)-4-Hydroxy-2-oxoglutarate + L-Glutamate (R05052, EC 2.6.1.1). Catalysed by aspartate aminotransferase: L6469_04865, L6469_07745.

Name of this pathway: Arginine and proline metabolism - Segatella baroniae
KEGG pathway sbao00330
Class: Metabolism > Amino acid metabolism

Modules complete in this genome:
  Proline biosynthesis, glutamate => proline (M00015)
